1,4-dihydroxy-2-naphthoate biosynthesis in Homoserinimonas aerilata

Class: Quinol/quinone metabolism. Proteins placed by automatic annotation (unreviewed entries).

Sub-pathway: 1,4-dihydroxy-2-naphthoate from chorismate
Step 2 of 7: 2-succinyl-5-enolpyruvyl-6-hydroxy-3-cyclohexene-1-carboxylic-acid synthase (EC 2.2.1.9). Genes: menD (FB562_2401, A0A542YAF3)
  isochorismate + 2-oxoglutarate + H(+) = 5-enolpyruvoyl-6-hydroxy-2-succinyl-cyclohex-3-ene-1-carboxylate + CO2 [RHEA:25593]
Step 4 of 7: o-succinylbenzoate synthase (EC 4.2.1.113). Genes: menC (FB562_2393, A0A542YAJ7)
  (1R,6R)-6-hydroxy-2-succinyl-cyclohexa-2,4-diene-1-carboxylate = 2-succinylbenzoate + H2O [RHEA:10196]
Step 6 of 7: 1,4-dihydroxy-2-naphthoyl-CoA synthase (EC 4.1.3.36). Genes: menB (FB562_2395, A0A542YA55)
  2-succinylbenzoyl-CoA + H(+) = 1,4-dihydroxy-2-naphthoyl-CoA + H2O [RHEA:26562]
